Glycine cleavage in Streptomonospora litoralis M2

Genome GCF_004323735.1 (Actinomycetota); 5 of 5 orthologous groups present.

- GcvP1, Glycine cleavage system protein P (pyridoxal-binding), N-terminal domain (COG0403; EC 1.4.4.2): EKD16_RS11510 (WP_131098380.1, 968 aa)
- GcvP2, Glycine cleavage system protein P (pyridoxal-binding), C-terminal domain (COG1003; EC 1.4.4.2): EKD16_RS11510 (WP_131098380.1, 968 aa)
- GcvT, Glycine cleavage system protein T (aminomethyltransferase) (COG0404; EC 2.1.2.10): EKD16_RS16680 (WP_131099231.1, 829 aa), EKD16_RS19520 (WP_131099974.1, 372 aa)
- GcvH, Glycine cleavage system protein H (lipoate-binding) (COG0509): EKD16_RS19525 (WP_131099977.1, 126 aa)
- Lpd, Dihydrolipoyl dehydrogenase (COG1249; EC 1.8.1.4): EKD16_RS00935 (WP_242677178.1, 454 aa), EKD16_RS03045 (WP_131096992.1, 459 aa), EKD16_RS09600 (WP_131098067.1, 458 aa), EKD16_RS22650 (WP_131101222.1, 450 aa)
